Organism: Promerops cafer. Proteins placed by automatic annotation (unreviewed entries).

Other members. Genes: Pts (PROCAF_R14165, A0A7K6Y0X8)

Pathway: tetrahydrobiopterin biosynthesis (cofactor biosynthesis) in Promerops cafer.
